Glycerolipid metabolism in Millisia brevis NBRC 105863
Subsystem of EMBL GEMs Millisia brevis NBRC 105863, a genome-scale metabolic model of Millisia brevis NBRC 105863. It holds 3 reactions and 5 genes.
The model file names no subsystems; reactions are grouped by the subsystem or pathway that their identifiers have in BiGG, VMH, KEGG or MetaCyc, so a group may be only a fragment of its pathway.

1. Alcohol dehydrogenase  glycerol  NADP, EC 1.1.1.72
   D-Glyceraldehyde + H+ + NADPH => Glycerol + NADP+  (cytosol)
   Genes: WP_066905987.1 or WP_066906785.1

2. Dihydroxyacetone kinase, EC 2.7.1.29
   ATP + Dihydroxyacetone => ADP + Dihydroxyacetone phosphate + H+  (cytosol)
   Genes: WP_066907387.1

3. D-Glyceraldehyde dehydrogenase, EC 1.2.1.3
   D-Glyceraldehyde + H2O + NAD+ => (R)-Glycerate + 2 H+ + NADH  (cytosol)
   Genes: WP_066902957.1 or WP_066913228.1